L-isoleucine biosynthesis in Swingsia samuiensis

Class: Amino-acid biosynthesis. Proteins placed by automatic annotation (unreviewed entries).

Sub-pathway: L-isoleucine from 2-oxobutanoate
Step 1 of 4: acetolactate synthase (EC 2.2.1.6). Genes: ilvB (E3D00_04610, A0A4Y6UKC3), ilvN (E3D00_04615, A0A4Y6UKL6)
  2 pyruvate + H(+) = (2S)-2-acetolactate + CO2 [RHEA:25249]
Step 2 of 4: ketol-acid reductoisomerase (NADP(+)) (EC 1.1.1.86); ketol-acid reductoisomerase [NAD(P)(+)] (EC 1.1.1.383). Genes: ilvC (E3D00_04620, A0A4Y6UJV8)
  (2R)-2,3-dihydroxy-3-methylbutanoate + NADP(+) = (2S)-2-acetolactate + NADPH + H(+) [RHEA:22068]
  (2R,3R)-2,3-dihydroxy-3-methylpentanoate + NADP(+) = (S)-2-ethyl-2-hydroxy-3-oxobutanoate + NADPH + H(+) [RHEA:13493]
Step 3 of 4: dihydroxy-acid dehydratase (EC 4.2.1.9). Genes: ilvD (E3D00_10265, A0A4Y6UK25)
  (2R,3R)-2,3-dihydroxy-3-methylpentanoate = (S)-3-methyl-2-oxopentanoate + H2O [RHEA:27694]
  (2R)-2,3-dihydroxy-3-methylbutanoate = 3-methyl-2-oxobutanoate + H2O [RHEA:24809]
Step 4 of 4: branched-chain-amino-acid transaminase (EC 2.6.1.42). Genes: E3D00_06990 (A0A4Y6UIG6)
  L-isoleucine + 2-oxoglutarate = (S)-3-methyl-2-oxopentanoate + L-glutamate [RHEA:24801]
  L-valine + 2-oxoglutarate = 3-methyl-2-oxobutanoate + L-glutamate [RHEA:24813]
  L-leucine + 2-oxoglutarate = 4-methyl-2-oxopentanoate + L-glutamate [RHEA:18321]
